EMBL GEMs Salisediminibacterium haloalkalitolerans 10nlg: TCA cycle
Organism: Salisediminibacterium haloalkalitolerans 10nlg
3 reactions and 4 genes.
The model file names no subsystems; reactions are grouped by the subsystem or pathway that their identifiers have in BiGG, VMH, KEGG or MetaCyc, so a group may be only a fragment of its pathway.

- 2-Oxoglutarate + CoA + H+ + Oxidized ferredoxin -> CO2 + Succinyl-CoA + Reduced ferredoxin in the cytosol. 2-oxoglutarate synthase (rev) (EC 1.2.7.3), encoded by WP_093074439.1 and WP_093074441.1.
- ATP + Bicarbonate + Pyruvate -> ADP + H+ + Oxaloacetate + Phosphate in the cytosol. Pyruvate carboxylase (EC 6.4.1.1), encoded by WP_093071901.1.
- NAD+ + Dihydrolipoamide -> H+ + NADH + Lipoamide in the cytosol. Pyruvate dehydrogenase (dihydrolipoamide dehydrogenase) reversible (EC 1.8.1.4), encoded by WP_093075036.1.